# Bacterial invasion of epithelial cells - Ailuropoda melanoleuca (giant panda)
KEGG pathway aml05100
Organism: Ailuropoda melanoleuca (giant panda) (Eukaryotes > Animals > Mammals > Carnivora)
Derived from the reference map by orthology, which does not show that the pathway is active here.
Class: Human Diseases > Infectious disease: bacterial

Interactions and regulation (reference wiring, genes placed by orthology)
Key: -> activation, -| inhibition, => induced expression, =| repressed expression, --- binding, -+- dissociation, ..> indirect effect, -/- lost interaction, ... state change.
CDH1/105240970 [CDH1] -> CTNNB1
CTNNB1 is linked to CTNNA1 group (CTNNA1, CTNNA3, 100470940 [CTNNA], 105241995 [CTNNA]) and ARHGAP10 (relation type not given)
ARHGAP10 -> ACTG1 group (ACTG1, 100481739 [ACTB_G1], 117800125 [ACTB_G1], 117800181 [ACTB_G1], 117800361 [ACTB_G1], 117800408 [ACTB_G1])
CBL/CBLB/CBLC ubiquitinates MET
MET phosphorylates GAB1
GAB1 -> PIK3R3 group (PIK3R3, PIK3R2, PIK3R5, PIK3R1, PIK3CB, PIK3CG, PIK3CA, PIK3CD); CRKL/CRK
PIK3R3 group -> CDC42
CDC42 -> WASL
WASL -> ACTR2 group (ACTR2, ACTR3B, ACTR3, ARPC5, ARPC5L, ARPC4, ARPC3, ARPC1B, ARPC1A, ARPC2, 117799109 [ARPC3], 117799478 [ARPC3])
ACTR2 group -> ACTG1 group
CRKL/CRK -> DOCK1
DOCK1 -> RAC1
RAC1 -> WASF1/WASF2
WASF1/WASF2 -> ACTR2 group
SRC -> CTTN/HCLS1; PTK2
CTTN/HCLS1 -> DNM2 group (DNM2, DNM1, DNM3, DNM1L)
PTK2 -> BCAR1
BCAR1 phosphorylates PXN
PXN -> ACTG1 group
FN1 -> ITGA5/ITGB1
ITGA5/ITGB1 -> ILK
ILK phosphorylates PXN
ARHGEF26 -> RHOG/100470143 [RHOG]
RHOG/100470143 [RHOG] -> ELMO1/ELMO2/ELMO3
ELMO1/ELMO2/ELMO3 -> DOCK1
RHOA -> ACTG1 group
VCL -> ACTG1 group

Genes
PIK3CB (100463775): phosphatidylinositol-4,5-bisphosphate 3-kinase, catalytic subunit beta [K00922; EC 2.7.1.153]
PIK3CG (100470322): phosphatidylinositol-4 [K00922; EC 2.7.1.153]
PIK3CA (100479294): phosphatidylinositol-4 [K00922; EC 2.7.1.153]
PIK3CD (100479580): phosphatidylinositol-4 [K00922; EC 2.7.1.153]
DNM2 (100466002): dynamin-2-like [K01528, K23484; EC 3.6.5.5, 3.6.5.5]
DNM1 (100470165): dynamin 1 [K01528; EC 3.6.5.5]
DNM3 (100471013): dynamin-3 isoform X1 [K01528; EC 3.6.5.5]
DNM1L (100474116): dynamin 1-like [K01528; EC 3.6.5.5]
CTNNB1 (100477834): catenin beta-1-like [K02105]
PIK3R3 (100467916): phosphatidylinositol 3-kinase regulatory subunit gamma-like [K02649]
PIK3R2 (100475291): phosphatidylinositol 3-kinase regulatory subunit beta-like [K02649]
PIK3R5 (100477067): phosphoinositide 3-kinase regulatory subunit 5-like [K02649]
PIK3R1 (100483828): phosphatidylinositol 3-kinase regulatory subunit alpha-like [K02649]
RAC1 (100465648): ras-related C3 botulinum toxin substrate 1 [K04392]
CDC42 (100465076): cell division control protein 42 homolog [K04393]
CRKL (100466609): crk-like protein-like [K04438]
CRK (100467322): adapter molecule crk-like [K04438]
RHOA (100476723): transforming protein RhoA-like [K04513]
CLTA (100474128): clathrin light chain A-like [K04644]
CLTB (100484018): clathrin light chain B-like [K04645]
CLTC (100464757): clathrin heavy chain 1-like [K04646]
CLTCL1 (100467417): clathrin, heavy chain-like 1 [K04646]
CBL (100470573): Cbl proto-oncogene, E3 ubiquitin protein ligase [K04707; EC 2.3.2.27]
CBLB (100473515): Cbl proto-oncogene, E3 ubiquitin protein ligase B [K04707; EC 2.3.2.27]
CBLC (100478173): Cbl proto-oncogene, E3 ubiquitin protein ligase C [K04707; EC 2.3.2.27]
MET (100480742): hepatocyte growth factor receptor-like [K05099; EC 2.7.10.1]
CDH1 (100475573): cadherin-1-like [K05689]
105240970: LOW QUALITY PROTEIN: cadherin-1 [K05689]
100470940: catenin alpha-2 isoform X1 [K05691]
CTNNA1 (100483944): catenin (cadherin-associated protein), alpha 1, 102kDa [K05691]
CTNNA3 (105234678): catenin alpha-3 [K05691]
105241995: catenin alpha-2 [K05691]
ACTG1 (100466132): actin [K05692]
100481739: actin [K05692]
117800125: actin, cytoplasmic 1 [K05692]
117800181: actin, cytoplasmic type 5 isoform X1 [K05692]
117800361: actin, cytoplasmic 1-like [K05692]
117800408: actin, cytoplasmic 1 [K05692]
VCL (100476722): vinculin [K05700]
SRC (100474271): v-src sarcoma (Schmidt-Ruppin A-2) viral oncogene homolog (avian) [K05704; EC 2.7.10.2]
FN1 (100464134): fibronectin 1 [K05717]
ITGB1 (100482697): integrin beta-1-like [K05719]
PTK2 (100464496): focal adhesion kinase 1-like [K05725; EC 2.7.10.2]
BCAR1 (100479448): breast cancer anti-estrogen resistance protein 1-like [K05726]
WASF2 (100466792): wiskott-Aldrich syndrome protein family member 2-like [K05748]
WASF1 (100478002): wiskott-Aldrich syndrome protein family member 1-like [K05753]
ARPC5 (100475576): actin-related protein 2/3 complex subunit 5-like [K05754]
ARPC5L (100478818): actin-related protein 2/3 complex subunit 5-like protein-like [K05754]
ARPC4 (105240100): actin-related protein 2/3 complex subunit 4 [K05755]
ARPC3 (100464628): actin-related protein 2/3 complex subunit 3-like [K05756]
117799109: actin-related protein 2\/3 complex subunit 3-like [K05756]
117799478: actin-related protein 2\/3 complex subunit 3-A-like [K05756]
ARPC1B (100483279): actin related protein 2/3 complex, subunit 1B, 41kDa [K05757]
ARPC1A (100483527): actin related protein 2/3 complex, subunit 1A, 41kDa [K05757]
ARPC2 (100483318): actin-related protein 2/3 complex subunit 2-like [K05758]
PXN (100474505): paxillin [K05760]
CTTN (100466994): cortactin [K06106]
HCLS1 (100479773): hematopoietic cell-specific Lyn substrate 1 [K06106]
ILK (100473650): integrin-linked kinase [K06272; EC 2.7.11.1]
CAV1 (100480993): caveolin-1-like [K06278]
SHC3 (100468080): SHC (Src homology 2 domain containing) transforming protein 3 [K06279, K17448]
SHC4 (100475137): SHC (Src homology 2 domain containing) family, member 4 [K06279, K17449]
SHC2 (100480694): SHC (Src homology 2 domain containing) transforming protein 2 [K06279, K17447]
SHC1 (100480856): SHC (Src homology 2 domain containing) transforming protein 1 [K06279]
ITGA5 (100479433): integrin, alpha 5 (fibronectin receptor, alpha polypeptide) [K06484]
100470143: rho-related GTP-binding protein RhoG [K07863]
RHOG (100475758): rho-related GTP-binding protein RhoG [K07863]
GAB1 (100472197): GRB2-associated-binding protein 1-like [K09593]
ELMO1 (100473639): engulfment and cell motility 1 [K12366]
CAV2 (100481243): caveolin-2-like [K12958]
CAV3 (100473119): caveolin-3-like [K12959]
DOCK1 (100467309): dedicator of cytokinesis 1 [K13708]
DOCK1 (100469133): dedicator of cytokinesis protein 1 [K13708]
MAD2L2 (100468851): mitotic spindle assembly checkpoint protein MAD2B-like [K13728]
ARHGAP10 (100475052): Rho GTPase-activating protein 10 [K13736]
SEPTIN1 (100464764): septin-1 [K13737]
CD2AP (100466982): CD2-associated protein isoform X1 [K13738]
ARHGEF26 (100481614): rho guanine nucleotide exchange factor 26 [K13744]
SEPTIN3 (100471219): neuronal-specific septin-3 isoform X3 [K16938]
SEPTIN12 (100476241): septin-12 isoform X2 [K16938]
SEPTIN9 (100478066): septin-9 isoform X10 [K16938]
SEPTIN8 (100474776): septin-8 isoform X4 [K16939]
SEPTIN6 (100478422): septin-6 isoform X4 [K16939]
SEPTIN11 (100481964): septin-11 [K16939]
SEPTIN2 (100477076): septin-2 [K16942]
ACTR2 (100464823): actin-related protein 2 [K17260]
ACTR3B (100464477): actin-related protein 3B isoform X1 [K18584]
ACTR3 (100476247): actin-related protein 3 [K18584]
ELMO2 (100471977): engulfment and cell motility protein 2 isoform X1 [K18985]
ELMO3 (100472349): engulfment and cell motility protein 3 [K19241]
WASL (100472179): neural Wiskott-Aldrich syndrome protein-like [K23612]
